Organism: Glycine max
Source: MapMan bin assignment (MapMan store resource 533)

Genes assigned to this bin (2):
- LOC102667282 (uncharacterized LOC102667282)
- LOC102668793 (FHA domain-containing protein At4g14490)

MapMan bin: Cell division > mitochondrion/peroxisome binary fission > peroxisome fission > PEX11-repression factor (FHA3)
Identifier: 13.6.6.2
Parent bin: Cell division > mitochondrion/peroxisome binary fission > peroxisome fission
